Protein homeostasis > ubiquitin-proteasome system > ubiquitin-fold protein conjugation > ubiquitin conjugation (ubiquitylation) > ubiquitin-ligase E3 activities > U-Box E3 ligase activities > group-III ligase
Asparagus officinalis, MapMan bin assignment (PLAZA 5.0)

Identifier: 19.2.2.1.4.2.2
Parent bin: Protein homeostasis > ubiquitin-proteasome system > ubiquitin-fold protein conjugation > ubiquitin conjugation (ubiquitylation) > ubiquitin-ligase E3 activities > U-Box E3 ligase activities

Genes assigned to this bin (6):
evm.TU.AsparagusV1_04.1718.V1.1, evm.TU.AsparagusV1_04.746.V1.1, evm.TU.AsparagusV1_03.1581.V1.1, evm.TU.AsparagusV1_03.795.V1.1, evm.TU.AsparagusV1_04.745.V1.1, evm.TU.AsparagusV1_03.2309.V1.1
